Organism: Adineta ricciae. Proteins placed by automatic annotation (unreviewed entries).

Sub-pathway: D-glyceraldehyde 3-phosphate and acetaldehyde from 2-deoxy-alpha-D-ribose 1-phosphate
Step 2 of 2: deoxyribose-phosphate aldolase (EC 4.1.2.4). Genes: XAT740_LOCUS9293 (A0A814BEC4), XAT740_LOCUS21001 (A0A814T155), XAT740_LOCUS20441 (A0A815P9U3)
  2-deoxy-D-ribose 5-phosphate = D-glyceraldehyde 3-phosphate + acetaldehyde [RHEA:12821]

Pathway: 2-deoxy-D-ribose 1-phosphate degradation (carbohydrate degradation) in Adineta ricciae.
